Organism: Aegilops tauschii
Source: MapMan bin assignment (PLAZA 5.0)

Subgroup 1 (8):
AET1Gv20157500 AET1Gv20940700 AET2Gv20064600 AET2Gv20152800 AET2Gv20153000 AET3Gv20293100 AET3Gv20647400 AET4Gv20509700

Subgroup 2 (3):
AET2Gv20655400, AET3Gv20976500, AET5Gv20694100

Subgroup 3 (1):
AET7Gv21061600

Subgroup 4 (4):
AET2Gv21064400, AET3Gv20050300, AET7Gv20583500, AET3Gv20057500

MapMan bin: Cell wall organisation > hemicellulose > xylan > biosynthesis > xylosyltransferase activities
Identifier: 21.2.2.1.3
Parent bin: Cell wall organisation > hemicellulose > xylan > biosynthesis
Child terms with annotated genes: Cell wall organisation > hemicellulose > xylan > biosynthesis > xylosyltransferase activities > xylosyltransferase (IRX9) (8); Cell wall organisation > hemicellulose > xylan > biosynthesis > xylosyltransferase activities > xylosyltransferase (IRX10) (3); Cell wall organisation > hemicellulose > xylan > biosynthesis > xylosyltransferase activities > xylosyltransferase (IRX14) (1); Cell wall organisation > hemicellulose > xylan > biosynthesis > xylosyltransferase activities > xylan beta-1,2-xylosyltransferase (4)
